Pentose phosphate pathway in Amycolatopsis australiensis

Class: Carbohydrate degradation. Proteins placed by automatic annotation (unreviewed entries).

Sub-pathway: D-glyceraldehyde 3-phosphate and beta-D-fructose 6-phosphate from D-ribose 5-phosphate and D-xylulose 5-phosphate (non-oxidative stage)
Step 2 of 3: transaldolase (EC 2.2.1.2). Genes: tal (SAMN04489730_4317, A0A1K1RZK3)
  D-sedoheptulose 7-phosphate + D-glyceraldehyde 3-phosphate = D-erythrose 4-phosphate + beta-D-fructose 6-phosphate [RHEA:17053]

Sub-pathway: D-ribulose 5-phosphate from D-glucose 6-phosphate (oxidative stage)
Step 1 of 3: glucose-6-phosphate dehydrogenase (NADP(+)) (EC 1.1.1.49); glucose-6-phosphate dehydrogenase [NAD(P)(+)] (EC 1.1.1.363). Genes: zwf (SAMN04489730_4315, A0A1K1S058)
  D-glucose 6-phosphate + NADP(+) = 6-phospho-D-glucono-1,5-lactone + NADPH + H(+) [RHEA:15841]
Step 2 of 3: 6-phosphogluconolactonase (EC 3.1.1.31). Genes: pgl (SAMN04489730_4313, A0A1K1RZ48)
  6-phospho-D-glucono-1,5-lactone + H2O = 6-phospho-D-gluconate + H(+) [RHEA:12556]
Step 3 of 3: phosphogluconate dehydrogenase (NADP(+)-dependent, decarboxylating) (EC 1.1.1.44). Genes: SAMN04489730_0818 (A0A1K1PNR7)
  6-phospho-D-gluconate + NADP(+) = D-ribulose 5-phosphate + CO2 + NADPH [RHEA:10116]
